Organism: Saccharum spontaneum
Source: MapMan bin assignment (PLAZA 5.0)

Subunit alpha (8):
Sspon.01G0006170-2B, Sspon.01G0006180-1A, Sspon.01G0006180-1P, Sspon.01G0006180-2B, Sspon.01G0006180-2P, Sspon.01G0006180-3D, Sspon.01G0045710-1B, Sspon.04G0010380-3C

Subunit beta (3):
Sspon.03G0013070-1A, Sspon.07G0027060-1B, Sspon.07G0027060-2D

Subunit gamma (6):
Sspon.08G0004580-2B Sspon.08G0004580-4D Sspon.08G0008720-1A Sspon.08G0004580-1P Sspon.08G0004580-2P Sspon.08G0004580-3C

MapMan bin: Protein translocation > endoplasmic reticulum > co-translational insertion system > Sec61 subcomplex
Identifier: 23.3.1.3
Parent bin: Protein translocation > endoplasmic reticulum > co-translational insertion system
Child terms with annotated genes: Protein translocation > endoplasmic reticulum > co-translational insertion system > Sec61 subcomplex > subunit alpha (8); Protein translocation > endoplasmic reticulum > co-translational insertion system > Sec61 subcomplex > subunit beta (3); Protein translocation > endoplasmic reticulum > co-translational insertion system > Sec61 subcomplex > subunit gamma (6)
